Organism: Mus musculus (translated from human by orthology)
Modification: phosphorylation
Evidence: text mining, prediction, high-throughput screens or automatic expansion of pathway diagrams; not curated as such by hand; the effect may be indirect

Proteins and sites reported downstream:
- Aggf1: Ser338 [Reactome]
- Araf: Ser297 [Reactome]; Tyr300 [Reactome]
- Bcr: Tyr178 [REACH; PMID 21183952]
- Braf: Thr636 [Reactome]; Ser639 [Reactome]
- Calm1: Tyr100 [REACH; PMID 19341767]; Tyr139 [REACH; PMID 19341767]
- Cdkn1c: Tyr93 [Reactome]
- Egfr: Tyr1092 [REACH, Sparser; PMID 23838182]; Tyr1110 [REACH; PMID 10459005]
- Fgr: Tyr400 [PhosphoNetworks]
- Gab2: Tyr441 [REACH; PMID 21183952]
- Idh1: Tyr42 [Sparser; PMID 30862724]
- Irs1: Ser318 [REACH, Sparser; PMID 16611834]
- Lyn: Tyr397 [REACH; PMID 19234487]
- Raf1: Ser338 [Reactome]; Thr491 [Reactome]; Ser494 [Reactome]
- Rela: Ser534 [REACH; PMID 23300960]; Ser538 [REACH; PMID 23300960]
- Stat1: Ser727 [REACH; PMID 19508864]
- Stat3: Ser727 [REACH, RLIMS-P, Sparser; PMID 18525315, 32144852, 34072430]
- Stat6: Tyr641 [REACH; PMID 10776786]

Upstream protein: Jak2
Protein name: Tyrosine-protein kinase JAK2